MapMan bin: Amino acid metabolism > degradation > branched-chain amino acid > branched-chain alpha-keto acid dehydrogenase complex > E1 2-oxoisovalerate dehydrogenase subcomplex > subunit alpha
Species: Malus domestica
Database: MapMan bin assignment (PLAZA 5.0)
Identifier: 4.2.7.2.1.1
Parent bin: Amino acid metabolism > degradation > branched-chain amino acid > branched-chain alpha-keto acid dehydrogenase complex > E1 2-oxoisovalerate dehydrogenase subcomplex

Genes assigned to this bin (2):
- MD01G1005600
- MD15G1133900
